NHEJ1
Organism: Homo sapiens
Evidence: text mining, prediction, high-throughput screens or automatic expansion of pathway diagrams; not curated as such by hand
Identifier: Q9H9Q4
Protein name: Non-homologous end-joining factor 1

Text-mined or predicted regulation:
PRKACB (cAMP-dependent protein kinase catalytic subunit beta) acts on NHEJ1 [REACH; PMID 34244791]
Transcription factors without a cited paper, each regulates transcription of NHEJ1: CEBPA, CTCF, HNF4A [PAZAR, DoRothEA confidence D]; HHEX, SP4, TP73 [ReMap, DoRothEA confidence D]; RAD21 [ENCODE-proximal]
Phosphorylation at Ser245 by ATM [REACH; PMID 18992362, 21037856]
Phosphorylation at Ser263 by PRKACB [REACH; PMID 34244791]